Organism: Methylogaea oryzae. Proteins placed by automatic annotation (unreviewed entries).

Other members. Genes: acpP_1 (MoryE10_05930, A0A8D4VNW3)

Pathway: KDO(2)-lipid A biosynthesis (glycolipid biosynthesis) in Methylogaea oryzae.
